Methylocystis_hirsuta (SergioBordel/ModelsMethanotrophs): Inositol phosphate metabolism
Organism: Methylocystis hirsuta
6 reactions and 5 genes.
The model file names no subsystems; reactions are grouped by the subsystem or pathway that their identifiers have in BiGG, VMH, KEGG or MetaCyc, so a group may be only a fragment of its pathway.

reaction | equation | compartment | EC | gene rule | PMID
1D myo Inositol 1 phosphate phosphohydrolase | H2O + Inositol 1-phosphate → Phosphate + L-Inositol | cytosol_0 | 3.1.3.25 | 369798.4.peg.2994 or 369798.4.peg.2301 or 369798.4.peg.2994 or 369798.4.peg.2301 | -
1-phosphatidyl-1D-myo-inositol-3,4-bisphosphate 4-phosphohydrolase | H2O + 1-Phosphatidyl-1D-myo-inositol 3,4-bisphosphate ⇌ Phosphate + H+ + 1-Phosphatidyl-1D-myo-inositol 3-phosphate | cytosol_0 | 3.1.3.66 | 369798.4.peg.1101 | -
D-myo-Inositol-3,4-bisphosphate 4-phosphohydrolase | H2O + Inositol 3,4-bisphosphate ⇌ Phosphate + 2 H+ + Inositol 3-phosphate | cytosol_0 | 3.1.3.66 | 369798.4.peg.1101 | -
myo inositol hexakisphosphate 4 phosphohydrolase | H2O + Phytate ⇌ Phosphate + H+ + Inositol 1,2,3,5,6-pentakisphosphate | cytosol_0 | 3.1.3.26, 3.1.3.62 | 369798.4.peg.2431 | -
1D myo Inositol 4 phosphate phosphohydrolase | H2O + Inositol 4-phosphate → Phosphate + L-Inositol | cytosol_0 | 3.1.3.25 | 369798.4.peg.2994 or 369798.4.peg.2301 or 369798.4.peg.2994 or 369798.4.peg.2301 | -
ATP:1D-myo-inositol-1,4,5-trisphosphate 3-phosphotransferase | ATP + Ins(1,4,5)P3 ⇌ ADP + Inositol 1,3,4,5-tetrakisphosphate | cytosol_0 | 2.7.1.127 | 369798.4.peg.2298 | -